Chlorocyclohexane and chlorobenzene degradation - Glycomyces sp. TRM65418
KEGG pathway gly00361
Organism: Glycomyces sp. TRM65418 (Prokaryotes > Bacteria > Actinomycetota > Glycomyces)
Genes are placed on KEGG's reference pathway by orthology. The organism may not use every step.
Class: Metabolism > Xenobiotics biodegradation and metabolism

[Reactions]
- 1,3,4,6-Tetrachloro-1,4-cyclohexadiene => 2,4,5-Trichloro-2,5-cyclohexadiene-1-ol. 1,3,4,6-Tetrachloro-1,4-cyclohexadiene + H2O <=> 2,4,5-Trichloro-2,5-cyclohexadiene-1-ol + Hydrochloric acid (R05369, EC 3.8.1.5). Catalysed by haloalkane dehalogenase: K3N28_16060.
- 2,4,5-Trichloro-2,5-cyclohexadiene-1-ol => 2,5-Dichloro-2,5-cyclohexadiene-1,4-diol. 2,4,5-Trichloro-2,5-cyclohexadiene-1-ol + H2O <=> 2,5-Dichloro-2,5-cyclohexadiene-1,4-diol + Hydrochloric acid (R05370, EC 3.8.1.5). Catalysed by haloalkane dehalogenase: K3N28_16060.
- Chloroacetic acid => Glycolate. Chloroacetic acid + H2O <=> Glycolate + Hydrochloric acid (R05287, EC 3.8.1.2, 3.8.1.3). Catalysed by 2-haloacid dehalogenase: K3N28_10240; haloacetate dehalogenase: K3N28_01895, K3N28_12020.
- beta-1,2,3,4,5,6-Hexachlorocyclohexane => beta-2,3,4,5,6-Pentachlorocyclohexanol. beta-1,2,3,4,5,6-Hexachlorocyclohexane + H2O <=> beta-2,3,4,5,6-Pentachlorocyclohexanol + Hydrochloric acid (R07669, EC 3.8.1.5). Catalysed by haloalkane dehalogenase: K3N28_16060.
- beta-2,3,4,5,6-Pentachlorocyclohexanol => beta-2,3,5,6-Tetrachloro-1,4-cyclohexanediol. beta-2,3,4,5,6-Pentachlorocyclohexanol + H2O <=> beta-2,3,5,6-Tetrachloro-1,4-cyclohexanediol + Hydrochloric acid (R07670, EC 3.8.1.5). Catalysed by haloalkane dehalogenase: K3N28_16060.
